One subsystem of EMBL GEMs Deinococcus ficus DSM 19119, a genome-scale metabolic model of Deinococcus ficus DSM 19119: 4 reactions and 4 genes.
The model file names no subsystems; reactions are grouped by the subsystem or pathway that their identifiers have in BiGG, VMH, KEGG or MetaCyc, so a group may be only a fragment of its pathway.

- ATP + Deoxyadenosine → ADP + DAMP + H+ in the cytosol. Deoxyadenosine kinase (EC 2.7.1.76), encoded by WP_027464115.1.
- ATP + Deoxyguanosine → ADP + DGMP + H+ in the cytosol. Deoxyguanosine kinase (EC 2.7.1.113, 2.7.1.145, 2.7.1.74), encoded by WP_022800869.1.
- Guanosine + H2O → Guanine + D-Ribose in the cytosol. Gnnuc (EC 3.2.2.8), encoded by WP_027462431.1.
- ATP + IDP → ADP + ITP in the cytosol. Nucleoside diphosphate kinase  ATPIDP (EC 2.7.4.6), encoded by WP_022799821.1.

Subsystem: Purine metabolism